Molybdopterin biosynthesis in Hydrogenovibrio crunogenus SP-41

Genome GCF_004786015.1 (Gammaproteobacteria); 11 of 12 orthologous groups present.

- ModA, ABC-type molybdate transport system, periplasmic component (COG0725): GHNINEIG_RS10120 (WP_223260877.1, 255 aa)
- ModB, ABC-type molybdate transport system, permease component (COG4149): GHNINEIG_RS10115 (WP_135796542.1, 231 aa)
- ModC, ABC-type molybdate transport system, ATPase component (COG4148): GHNINEIG_RS10110 (WP_135796541.1, 358 aa)
- MoaA, GTP 3',8-cyclase MoaA (COG2896; EC 4.1.99.22): GHNINEIG_RS00735 (WP_135794881.1, 331 aa)
- MoaC, Molybdenum cofactor biosynthesis enzyme MoaC (COG0315; EC 4.6.1.17): GHNINEIG_RS00755 (WP_135794885.1, 163 aa)
- MoaE, Molybdopterin synthase catalytic subunit MoaE (COG0314; EC 2.8.1.12): GHNINEIG_RS00745 (WP_223260955.1, 147 aa)
- MoaD, Molybdopterin synthase sulfur carrier subunit MoaD (COG1977; EC 2.8.1.12): GHNINEIG_RS00740 (WP_135794882.1, 83 aa)
- MobA, Molybdopterin-guanine dinucleotide biosynthesis protein A (COG0746; EC 2.7.7.77): GHNINEIG_RS06135 (WP_135795830.1, 206 aa)
- ThiF, Molybdopterin biosynthesis adenylyltransferase (COG0476; EC 2.7.7.80): GHNINEIG_RS01870 (WP_135795069.1, 255 aa)
- MoeA, Molybdopterin Mo-transferase (COG0303; EC 2.10.1.1): GHNINEIG_RS00750 (WP_135794884.1, 401 aa), GHNINEIG_RS06130 (WP_135795829.1, 401 aa)
- MoaB, Molybdopterin adenylyltransferase MoaB/MogA (COG0521; EC 2.7.7.75): GHNINEIG_RS08185 (WP_135796189.1, 181 aa)
Not found in this genome: MobB (COG1763)
